Psmd11
Organism: Rattus norvegicus (translated from human by orthology)
Evidence: text mining, prediction, high-throughput screens or automatic expansion of pathway diagrams; not curated as such by hand
Identifier: A0A0G2JWX1

Text-mined or predicted regulation:
- Transcription factors without a cited paper, each regulates transcription of Psmd11: A0A8I5ZMQ8 [ENCODE-proximal, PAZAR, DoRothEA confidence D]; A6IQQ6 [ReMap, DoRothEA confidence D]; A6JL60, Six5 [ENCODE-proximal]; E2f4 [ARACNe-GTEx, PAZAR, DoRothEA confidence D]; Egr1, Ets1, Foxp1, Hnf4a [PAZAR, DoRothEA confidence D]